Pathway: Pantothenate and CoA biosynthesis - Ancylobacter sp. TS-1
KEGG pathway anc00770
Organism: Ancylobacter sp. TS-1 (Prokaryotes > Bacteria > Alphaproteobacteria > Ancylobacter)
Genes are placed on KEGG's reference pathway by orthology. The organism may not use every step.
Class: Metabolism > Metabolism of cofactors and vitamins

## Coenzyme A biosynthesis, pantothenate => CoA (module M00120, complete in this genome)
1) Pantothenate => D-4'-Phosphopantothenate. ATP + Pantothenate <=> ADP + D-4'-Phosphopantothenate (R03018, EC 2.7.1.33). Catalysed by type I pantothenate kinase: GBB76_12935.
2) D-4'-Phosphopantothenate => (R)-4'-Phosphopantothenoyl-L-cysteine. CTP + D-4'-Phosphopantothenate + L-Cysteine <=> CMP + Diphosphate + (R)-4'-Phosphopantothenoyl-L-cysteine (R04231, EC 6.3.2.5). Catalysed by phosphopantothenoylcysteine decarboxylase / phosphopantothenate---cysteine ligase: coaBC (GBB76_16345).
3) (R)-4'-Phosphopantothenoyl-L-cysteine => Pantetheine 4'-phosphate. (R)-4'-Phosphopantothenoyl-L-cysteine <=> Pantetheine 4'-phosphate + CO2 (R03269, EC 4.1.1.36). Catalysed by phosphopantothenoylcysteine decarboxylase / phosphopantothenate---cysteine ligase: coaBC.
4) Pantetheine 4'-phosphate <=> Dephospho-CoA. ATP + Pantetheine 4'-phosphate <=> Diphosphate + Dephospho-CoA (R03035, EC 2.7.7.3). Catalysed by pantetheine-phosphate adenylyltransferase: coaD (GBB76_03855).
5) Dephospho-CoA => CoA. ATP + Dephospho-CoA <=> ADP + CoA (R00130, EC 2.7.1.24). Catalysed by dephospho-CoA kinase: GBB76_12855.

## Pantothenate biosynthesis, valine/L-aspartate => pantothenate (module M00119, partly present)
1) L-Valine <=> 3-Methyl-2-oxobutanoic acid. L-Valine + 2-Oxoglutarate <=> 3-Methyl-2-oxobutanoic acid + L-Glutamate (R01214, EC 2.6.1.42). Catalysed by branched-chain amino acid aminotransferase: GBB76_00315, GBB76_06290, GBB76_07020.
2) 3-Methyl-2-oxobutanoic acid => 2-Dehydropantoate. 5,10-Methylenetetrahydrofolate + 3-Methyl-2-oxobutanoic acid + H2O <=> Tetrahydrofolate + 2-Dehydropantoate (R01226, EC 2.1.2.11). Catalysed by 3-methyl-2-oxobutanoate hydroxymethyltransferase: panB (GBB76_01845).
3) 2-Dehydropantoate <=> (R)-Pantoate. (R)-Pantoate + NADP+ <=> 2-Dehydropantoate + NADPH + H+ (R02472, EC 1.1.1.169). Catalysed by 2-dehydropantoate 2-reductase: GBB76_08895.
4) New starting compound: L-Aspartate => beta-Alanine. Reaction R00489. No gene is listed for this step.
5) (R)-Pantoate + beta-Alanine => Pantothenate. ATP + (R)-Pantoate + beta-Alanine <=> AMP + Diphosphate + Pantothenate (R02473, EC 6.3.2.1). Catalysed by pantoate--beta-alanine ligase: GBB76_03035.

## Further reactions
3-Aminopropanal => beta-Alanine. 3-Aminopropanal + NAD+ + H2O <=> beta-Alanine + NADH + H+ (R00904, EC 1.2.1.3). Catalysed by aldehyde dehydrogenase (NAD+): GBB76_12580, GBB76_10230.
Pantetheine 4'-phosphate <=> Dephospho-CoA. Dephospho-CoA + H2O <=> Pantetheine 4'-phosphate + AMP (R03036, EC 3.6.1.9). Catalysed by nucleoside triphosphate diphosphatase: mazG (GBB76_04495).
CoA + Apo-[acyl-carrier protein] => Acyl-carrier protein + Adenosine 3',5'-bisphosphate. CoA + Apo-[acyl-carrier protein] <=> Adenosine 3',5'-bisphosphate + Acyl-carrier protein (R01625, EC 2.7.8.7). Catalysed by holo-[acyl-carrier protein] synthase: GBB76_03615.
Pyruvate => (S)-2-Acetolactate. (S)-2-Acetolactate + CO2 <=> 2 Pyruvate (R00226, EC 2.2.1.6). Catalysed by acetolactate synthase I/II/III large subunit: GBB76_16495, GBB76_18570; acetolactate synthase I/III small subunit: ilvN (GBB76_16500).
(S)-2-Acetolactate => (R)-2,3-Dihydroxy-3-methylbutanoate. (R)-2,3-Dihydroxy-3-methylbutanoate + NADP+ <=> (S)-2-Acetolactate + NADPH + H+ (R04439, EC 1.1.1.86). Catalysed by ketol-acid reductoisomerase: ilvC (GBB76_16515).
(R)-2,3-Dihydroxy-3-methylbutanoate => 3-Methyl-2-oxobutanoic acid. (R)-2,3-Dihydroxy-3-methylbutanoate <=> 3-Methyl-2-oxobutanoic acid + H2O (R04441, EC 4.2.1.9). Catalysed by dihydroxy-acid dehydratase: ilvD (GBB76_05065), ilvD (GBB76_06765).
5,6-Dihydrouracil => 3-Ureidopropionate. 5,6-Dihydrouracil + H2O <=> 3-Ureidopropionate (R02269, EC 3.5.2.2). Catalysed by dihydropyrimidinase: hydA (GBB76_14075).
3-Ureidopropionate => beta-Alanine. 3-Ureidopropionate + H2O <=> beta-Alanine + CO2 + Ammonia (R00905, EC 3.5.1.6). Catalysed by beta-ureidopropionase / N-carbamoyl-L-amino-acid hydrolase: GBB76_14070.
Pantetheine => Pantetheine 4'-phosphate. ATP + Pantetheine <=> ADP + Pantetheine 4'-phosphate (R02971, EC 2.7.1.33). Catalysed by type I pantothenate kinase: GBB76_12935.
N-((R)-Pantothenoyl)-L-cysteine => (R)-4'-Phosphopantothenoyl-L-cysteine. ATP + N-((R)-Pantothenoyl)-L-cysteine <=> ADP + (R)-4'-Phosphopantothenoyl-L-cysteine (R04391, EC 2.7.1.33). Catalysed by type I pantothenate kinase: GBB76_12935.

## Modules complete in this genome
Valine/isoleucine biosynthesis, pyruvate => valine / 2-oxobutanoate => isoleucine (M00019)
Coenzyme A biosynthesis, pantothenate => CoA (M00120)
